Organism: Cutibacterium granulosum DSM 20700. Proteins placed by automatic annotation (unreviewed entries).

Sub-pathway: FAD from FMN
Step 1 of 1: FAD synthase (EC 2.7.7.2); riboflavin kinase (EC 2.7.1.26). Genes: H641_08345 (U1GEW5)
  FMN + ATP + H(+) = FAD + diphosphate [RHEA:17237]
  riboflavin + ATP = FMN + ADP + H(+) [RHEA:14357]

Pathway: FAD biosynthesis (cofactor biosynthesis) in Cutibacterium granulosum DSM 20700.
